LOC106295996 targets
Brassica oleracea, PlantRegMap

Genes with the motif in their promoter (613):
LOC106318842, LOC106305103, LOC106315731, LOC106331112, LOC106317573, LOC106329851, LOC106318193, LOC106295875, LOC106317501, LOC106307975, LOC106337732, LOC106310554, LOC106304870, LOC106303373, LOC106298865, LOC106337330, LOC106334523, LOC106345021, LOC106318729, LOC106344331, LOC106322885, LOC106304156, LOC106322899, LOC106315725, LOC106345065,
LOC106330975, LOC106317092, LOC106338684, LOC106295484, LOC106296677, LOC106318394, LOC106309183, LOC106317486, LOC106340907, LOC106340795, LOC106326387, LOC106296119, LOC106327878, LOC106292801, LOC106295147, LOC106318882, LOC106292225, LOC106316600, LOC106307726, LOC106301682, LOC106335107, LOC106334390, LOC106292572, LOC106333928, LOC106335267,
LOC106328644, LOC106336709, TRNAV-AAC, LOC106305901, LOC106308104, LOC106295018, LOC106311156, LOC106300473, LOC106323610, LOC106322529, LOC106317900, LOC106341684, LOC106328373, LOC106322984, LOC106335198, LOC106319175, LOC106318228, LOC106312253, LOC106326950, LOC106342982, LOC106337098, LOC106309641, TRNAG-GCC, LOC106316553, LOC106336118,
LOC106307832, LOC106337414, LOC106316466, LOC106295937, LOC106313501, LOC106333246, LOC106302050, LOC106319470, LOC106316806, LOC106335461, LOC106342215, LOC106304970, LOC106325658, LOC106316717, LOC106301353, LOC106319152, LOC106333690, LOC106336695, LOC106333710, LOC106306322, LOC106306663, LOC106330501, LOC106327618, LOC106303202, LOC106326170,
LOC106294139, LOC106305078, LOC106313930, LOC106292632, LOC106308057, LOC106301803, LOC106332890, LOC106311723, LOC106331335, LOC106295177, LOC106311364, LOC106300859, LOC106312789, LOC106320482, LOC106336380, LOC106326713, LOC106331772, LOC106336811, LOC106297749, LOC106311630, LOC106321727, LOC106310949, LOC106298086, TRNAL-CAG, LOC106301424,
LOC106339980, LOC106319201, LOC106330555, LOC106334805, LOC106342058, LOC106344810, TRNAT-AGU, LOC106343128, LOC106298319, LOC106310643, LOC106302374, LOC106296575, LOC106327137, LOC106333557, LOC106334437, LOC106298597, LOC106325995, LOC106334675, LOC106302333, LOC106318244, LOC106339664, LOC106325826, TRNAK-CUU, LOC106292663, LOC106313339,
LOC106295395, LOC106303099, LOC106309363, LOC106339392, LOC106311818, LOC106335971, LOC106312657, LOC106292297, LOC106344954, LOC106321732, LOC106338674, LOC106304852, LOC106344932, LOC106339438, LOC106331461, LOC106344434, LOC106312689, LOC106318163, LOC106294172, LOC106294909, LOC106323412, LOC106333164, LOC106317912, LOC106341387, LOC106316729,
LOC106343315, LOC106326432, LOC106335888, LOC106333445, LOC106338104, LOC106295334, LOC106338456, LOC106340407, LOC106316253, LOC106318700, LOC106300871, LOC106303956, LOC106335411, LOC106336530, LOC106342421, LOC106309078, LOC106307965, LOC106337482, LOC106322898, LOC106322775, LOC106337750, LOC106302048, LOC106340986, LOC106344828, LOC106298200,
LOC106343076, LOC106323395, LOC106326520, LOC106321628, LOC106342273, LOC106297718, LOC106343710, LOC106341246, LOC106325346, LOC106330428, LOC106308278, LOC106318049, LOC106337004, LOC106331522, LOC106304461, LOC106310685, LOC106342834, LOC106316583, LOC106302495, LOC106303846, TRNAL-UAG, LOC106338508, LOC106317858, LOC106342590, LOC106297882,
LOC106331496, LOC106317349, LOC106295647, LOC106330709, LOC106325701, LOC106311491, LOC106298781, LOC106293630, LOC106300987, LOC106334947, LOC106299396, LOC106326556, LOC106295562, LOC106333833, LOC106317371, LOC106332069, LOC106334945, LOC106311792, LOC106310708, LOC106298366, LOC106306618, LOC106323420, LOC106345067, LOC106296417, LOC106333163,
LOC106325468, LOC106328940, LOC106306071, LOC106300009, LOC106334186, LOC106311489, LOC106308959, LOC106344986, LOC106325530, TRNAC-GCA, LOC106334179, LOC106317155, LOC106308902, LOC106336920, LOC106303168, LOC106294530, TRNAE-CUC, LOC106325600, LOC106314556, LOC106299300, LOC106336760, LOC106335261, LOC106307150, LOC106332177, LOC106333645,
LOC106306484, LOC106312760, LOC106295868, LOC106339183, LOC106295159, LOC106301500, LOC106305746, LOC106294026, LOC106326210, LOC106336653, LOC106320746, LOC106340140, LOC106314519, LOC106301684, LOC106302682, LOC106337895, LOC106318617, LOC106319569, LOC106294406, LOC106327656, LOC106341530, LOC106330700, LOC106310798, LOC106335951, LOC106318943,
LOC106340281, LOC106325127, LOC106330911, TRNAR-ACG, LOC106317661, LOC106297390, LOC106296537, LOC106333459, LOC106338683, LOC106332558, LOC106326008, LOC106318570, LOC106331215, LOC106298614, LOC106334518, LOC106344854, LOC106327982, LOC106341048, LOC106327036, LOC106336154, LOC106306010, LOC106296693, LOC106304680, LOC106333471, LOC106312325,
LOC106304262, TRNAE-UUC, LOC106318207, LOC106303842, LOC106339945, LOC106338867, LOC106319941, LOC106339977, LOC106306227, LOC106343273, LOC106329886, LOC106324088, LOC106331534, LOC106317648, LOC106300689, LOC106293439, LOC106325622, LOC106340915, LOC106320443, LOC106319789, LOC106318048, LOC106299151, LOC106320192, LOC106308055, LOC106344911,
LOC106322745, LOC106305878, LOC106331210, LOC106341070, LOC106297025, LOC106329885, LOC106309766, LOC106311014, LOC106318441, LOC106302873, LOC106305019, LOC106292731, LOC106295076, LOC106322627, LOC106343543, LOC106294085, LOC106311608, LOC106331309, LOC106340888, LOC106340399, LOC106298617, LOC106319810, LOC106295330, LOC106292547, LOC106301112,
LOC106331268, LOC106310072, LOC106308145, LOC106318133, LOC106310728, LOC106332748, LOC106325440, LOC106331521, LOC106301350, LOC106335163, TRNAS-UGA, LOC106324819, LOC106313952, LOC106330068, LOC106343759, LOC106301237, LOC106293097, LOC106292353, LOC106312820, LOC106339932, LOC106319995, LOC106302854, LOC106316612, LOC106322882, LOC106329503,
LOC106310864, LOC106296042, LOC106329413, LOC106313133, LOC106313089, LOC106316670, LOC106334353, LOC106333659, LOC106329564, LOC106313796, LOC106299671, LOC106341816, LOC106300965, LOC106303095, LOC106333513, LOC106293671, LOC106297998, LOC106319625, LOC106306239, LOC106312656, LOC106329406, LOC106340836, LOC106338301, LOC106299542, LOC106322758,
LOC106298417, LOC106305168, LOC106306270, LOC106302552, LOC106318074, LOC106322488, LOC106330575, LOC106314417, LOC106332582, LOC106317511, LOC106296215, LOC106340071, LOC106304910, LOC106336814, TRNAI-AAU, LOC106301609, LOC106322774, LOC106331536, LOC106312626, LOC106314575, LOC106326221, LOC106321694, LOC106296750, LOC106293440, LOC106295226,
LOC106341525, LOC106341788, LOC106341124, LOC106334862, LOC106310176, LOC106318586, LOC106308179, LOC106341667, LOC106323117, LOC106344510, LOC106306703, LOC106324626, LOC106335810, LOC106310592, LOC106339260, LOC106328854, LOC106310821, LOC106326712, LOC106332618, LOC106324513, LOC106295720, LOC106302710, LOC106320379, LOC106313776, LOC106340993,
LOC106309287, LOC106309145, LOC106317027, LOC106332290, LOC106330352, LOC106329345, LOC106333064, LOC106308084, LOC106329949, LOC106319216, LOC106338624, LOC106333689, LOC106304551, LOC106312570, LOC106296273, LOC106298726, LOC106300818, LOC106315325, LOC106300608, LOC106337213, LOC106326802, LOC106342485, LOC106305902, LOC106298120, LOC106303569,
LOC106296325, LOC106296578, LOC106300828, LOC106336010, LOC106315460, LOC106301770, LOC106323260, LOC106316761, LOC106328297, LOC106296531, LOC106317691, LOC106310069, LOC106301722, LOC106306570, LOC106304660, LOC106330244, TRNAL-CAA, LOC106299673, LOC106322890, LOC106319134, LOC106298850, LOC106342587, LOC106292627, LOC106325144, LOC106299932,
LOC106309300, LOC106318694, LOC106293233, LOC106344182, LOC106320413, LOC106344553, LOC106326430, LOC106305119, LOC106311680, LOC106332409, LOC106301736, LOC106309223, LOC106334200, LOC106335636, LOC106306086, LOC106342648, LOC106340178, LOC106306790, LOC106301877, LOC106337844, LOC106311414, LOC106335018, LOC106316192, LOC106338053, LOC106323672,
LOC106333249, LOC106325028, LOC106297831, LOC106334165, LOC106340394, LOC106295473, LOC106306034, LOC106326963, LOC106341787, LOC106312637, LOC106300124, LOC106306793, LOC106320427, LOC106313629, LOC106328234, LOC106332479, LOC106294339, LOC106334393, LOC106333395, LOC106312323, TRNAP-AGG, LOC106304362, LOC106325753, LOC106336065, LOC106311415,
LOC106314955, LOC106302216, LOC106338404, LOC106331961, LOC106333429, LOC106303096, LOC106295899, LOC106322133, LOC106293300, LOC106312341, LOC106327357, LOC106328222, LOC106333962, LOC106299063, LOC106328507, LOC106336064, LOC106294246, LOC106325653, LOC106315368, LOC106342449, LOC106337600, LOC106321937, LOC106318029, LOC106295589, LOC106329414,
LOC106332417, LOC106323121, LOC106326150, LOC106297917, LOC106299819, LOC106319921, LOC106313795, LOC106337548, LOC106303386, LOC106339860, LOC106338448, LOC106336863, LOC106318037
